A KEGG organism pathway
Organism: Corynebacterium phocae (Prokaryotes > Bacteria > Actinomycetota > Corynebacterium)
Derived from the reference map by orthology, which does not show that the pathway is active here.

Reaction sequence 1 (genes listed for only part of it):
(1) Chorismate <=> Isochorismate (R01717, EC 5.4.4.2). Catalysed by isochorismate synthase: CPHO_11145.
(2) Isochorismate => 2-Succinyl-5-enolpyruvyl-6-hydroxy-3-cyclohexene-1-carboxylate. Isochorismate + 2-Oxoglutarate <=> 2-Succinyl-5-enolpyruvyl-6-hydroxy-3-cyclohexene-1-carboxylate + CO2 (R08165, EC 2.2.1.9). Catalysed by 2-succinyl-5-enolpyruvyl-6-hydroxy-3-cyclohexene-1-carboxylate synthase: CPHO_01800.
(3) 2-Succinyl-5-enolpyruvyl-6-hydroxy-3-cyclohexene-1-carboxylate => (1R,6R)-6-Hydroxy-2-succinylcyclohexa-2,4-diene-1-carboxylate. Reaction R08166. No gene is listed for this step.
(4) (1R,6R)-6-Hydroxy-2-succinylcyclohexa-2,4-diene-1-carboxylate => 2-Succinylbenzoate. 2-Succinylbenzoate + H2O <=> (1R,6R)-6-Hydroxy-2-succinylcyclohexa-2,4-diene-1-carboxylate (R04031, EC 4.2.1.113). Catalysed by o-succinylbenzoate synthase: CPHO_01785.
(5) 2-Succinylbenzoate => 2-Succinylbenzoyl-CoA. ATP + 2-Succinylbenzoate + CoA <=> AMP + Diphosphate + 2-Succinylbenzoyl-CoA (R04030, EC 6.2.1.26). Catalysed by o-succinylbenzoate---CoA ligase: CPHO_01775.
(6) 2-Succinylbenzoyl-CoA <=> 1,4-Dihydroxy-2-naphthoyl-CoA. 2-Succinylbenzoyl-CoA <=> 1,4-Dihydroxy-2-naphthoyl-CoA + H2O (R07263, EC 4.1.3.36). Catalysed by naphthoate synthase: CPHO_01780.
(7) 1,4-Dihydroxy-2-naphthoyl-CoA => 1,4-Dihydroxy-2-naphthoate. 1,4-Dihydroxy-2-naphthoyl-CoA + H2O <=> 1,4-Dihydroxy-2-naphthoate + CoA (R07262, EC 3.1.2.28). Catalysed by 1,4-dihydroxy-2-naphthoyl-CoA hydrolase: CPHO_06205.
(8) 1,4-Dihydroxy-2-naphthoate + all-trans-Polyprenyl diphosphate => Demethylmenaquinol. all-trans-Polyprenyl diphosphate + 1,4-Dihydroxy-2-naphthoate <=> Demethylmenaquinol + Diphosphate + CO2 (R10757, EC 2.5.1.74). Catalysed by 1,4-dihydroxy-2-naphthoate polyprenyltransferase: CPHO_01745.
(9) Demethylmenaquinol => Menaquinol. Demethylmenaquinol + S-Adenosyl-L-methionine <=> Menaquinol + S-Adenosyl-L-homocysteine (R09736, EC 2.1.1.163). Catalysed by demethylmenaquinone methyltransferase / 2-methoxy-6-polyprenyl-1,4-benzoquinol methylase: CPHO_01815.

Further reactions:
- 2-Methoxy-6-all-trans-polyprenyl-1,4-benzoquinol => 5-Methoxy-2-methyl-3-(all-trans-polyprenyl)benzene-1,4-diol. S-Adenosyl-L-methionine + 2-Methoxy-6-all-trans-polyprenyl-1,4-benzoquinol <=> S-Adenosyl-L-homocysteine + 5-Methoxy-2-methyl-3-(all-trans-polyprenyl)benzene-1,4-diol (R09737, EC 2.1.1.201). Catalysed by demethylmenaquinone methyltransferase / 2-methoxy-6-polyprenyl-1,4-benzoquinol methylase: CPHO_01815.
- 2-Polyprenyl-6-methoxy-1,4-benzoquinone + S-Adenosyl-L-methionine <=> 2-Polyprenyl-3-methyl-6-methoxy-1,4-benzoquinone + S-Adenosyl-L-homocysteine (R08774). Catalysed by demethylmenaquinone methyltransferase / 2-methoxy-6-polyprenyl-1,4-benzoquinol methylase: CPHO_01815.

Name of this pathway: Ubiquinone and other terpenoid-quinone biosynthesis - Corynebacterium phocae
KEGG pathway cpho00130
Class: Metabolism > Metabolism of cofactors and vitamins

Ubiquinone (UQ), also called coenzyme Q, and plastoquinone (PQ) are electron carriers in oxidative phosphorylation and photosynthesis, respectively. The quinoid nucleus of ubiquinone is derived from the shikimate pathway; 4-hydroxybenzoate is directly formed from chorismate in bacteria, while it can be formed from either chorismate or tyrosine in yeast. The following biosynthesis of terpenoid moiety involves reactions of prenylation, decarboxylation, and three hydroxylations alternating with three methylations. The order of these reactions are somewhat different between bacteria and yeast. Phylloquinone (vitamin K1), menaquinone (vitamin K2), and tocopherol (vitamin E) are fat-soluble vitamins. Phylloquinone is a compound present in all photosynthetic plants serving as a cofactor for photosystem I-mediated electron transport. Menaquinone is an obligatory component of the electron-transfer pathway in bacteria.
